Organism: Pseudoalteromonas piratica. Proteins placed by automatic annotation (unreviewed entries).

Member: UDP-N-acetylglucosamine diphosphorylase (EC 2.7.7.23); glucosamine-1-phosphate N-acetyltransferase (EC 2.3.1.157). Genes: glmU (OM33_02720, A0A0A7EC10)
  N-acetyl-alpha-D-glucosamine 1-phosphate + UTP + H(+) = UDP-N-acetyl-alpha-D-glucosamine + diphosphate [RHEA:13509]
  alpha-D-glucosamine 1-phosphate + acetyl-CoA = N-acetyl-alpha-D-glucosamine 1-phosphate + CoA + H(+) [RHEA:13725]
Member: UDP-3-O-(3-hydroxymyristoyl)glucosamine N-acyltransferase (EC 2.3.1.191). Genes: lpxD (OM33_12775, A0A0A7EIU0)
  a UDP-3-O-[(3R)-3-hydroxyacyl]-alpha-D-glucosamine + a (3R)-hydroxyacyl-[ACP] = a UDP-2-N,3-O-bis[(3R)-3-hydroxyacyl]-alpha-D-glucosamine + holo-[ACP] + H(+) [RHEA:53836]
Member: lipid-A-disaccharide synthase (EC 2.4.1.182). Genes: lpxB (OM33_12760, A0A0A7EGZ8)
  a lipid X + a UDP-2-N,3-O-bis[(3R)-3-hydroxyacyl]-alpha-D-glucosamine = a lipid A disaccharide + UDP + H(+) [RHEA:67828]

Pathway: LPS lipid A biosynthesis (bacterial outer membrane biogenesis) in Pseudoalteromonas piratica.
